L-proline biosynthesis in Nocardioides humilatus

Class: Amino-acid biosynthesis. Proteins placed by automatic annotation (unreviewed entries).

Sub-pathway: L-glutamate 5-semialdehyde from L-glutamate
Step 1 of 2: glutamate 5-kinase (EC 2.7.2.11). Genes: proB (F0U44_09250, A0A5B1LD58)
  L-glutamate + ATP = L-glutamyl 5-phosphate + ADP [RHEA:14877]
Step 2 of 2: glutamate-5-semialdehyde dehydrogenase (EC 1.2.1.41). Genes: proA (F0U44_07980, A0A5B1LDC4)
  L-glutamate 5-semialdehyde + phosphate + NADP(+) = L-glutamyl 5-phosphate + NADPH + H(+) [RHEA:19541]

Sub-pathway: L-proline from L-glutamate 5-semialdehyde
Step 1 of 1: pyrroline-5-carboxylate reductase (EC 1.5.1.2). Genes: proC (F0U44_14045, A0A5B1LFT6)
  L-proline + NAD(+) = (S)-1-pyrroline-5-carboxylate + NADH + 2 H(+) [RHEA:14105]
  L-proline + NADP(+) = (S)-1-pyrroline-5-carboxylate + NADPH + 2 H(+) [RHEA:14109]

Not placed at a step:
Other members. Genes: rocD (F0U44_11750, A0A5B1LG88)
